Pathway: Novobiocin biosynthesis - Akkermansia muciniphila
KEGG pathway amu00401
Organism: Akkermansia muciniphila (Prokaryotes > Bacteria > Verrucomicrobiota > Akkermansia)
Derived from the reference map by orthology, which does not show that the pathway is active here.
Class: Metabolism > Biosynthesis of other secondary metabolites

Reactions
* L-Tyrosine <=> 3-(4-Hydroxyphenyl)pyruvate. L-Tyrosine + 2-Oxoglutarate <=> 3-(4-Hydroxyphenyl)pyruvate + L-Glutamate (R00734, EC 2.6.1.1, 2.6.1.9). Catalysed by aspartate aminotransferase: Amuc_1589; histidinol-phosphate aminotransferase: Amuc_2138.
* Prephenate => 3-(4-Hydroxyphenyl)pyruvate. Prephenate + NAD+ <=> 3-(4-Hydroxyphenyl)pyruvate + CO2 + NADH + H+ (R01728, EC 1.3.1.12). Catalysed by prephenate dehydrogenase: Amuc_0337.
